A KEGG organism pathway
Organism: Pyxicephalus adspersus (African bullfrog) (Eukaryotes > Animals > Amphibians > Anura)
Derived from the reference map by orthology, which does not show that the pathway is active here.
Only part of this genome's gene assignments is listed here.

Interactions and regulation (reference wiring, genes placed by orthology):
* Key: -> activation, -| inhibition, => induced expression, =| repressed expression, --- binding, -+- dissociation, ..> indirect effect, -/- lost interaction, ... state change.
* TGFBR1/TGFBR2/140335333 [TGFBR2] phosphorylates SMAD2/SMAD3
* the complex of SH3KBP1 + SH3GL3 group (SH3GL3, SH3GL2, SH3GL1, SH3GLB1, SH3GLB2) + CBL --- EGFR group (EGFR, PDGFRA, FGFR2, FGFR3, FGFR4, IGF1R)
* the complex of EPN3/EPN2/140341065 [EPN] + EPS15L1/EPS15 --- EGFR group
* the complex of CLTA group (CLTA, CLTB, CLTC, 140333749 [CLTC]) + AP2A2 group (AP2A2, AP2A1, AP2B1, AP2M1, AP2S1) --- EHD2
* CBL group (CBL, NEDD4, NEDD4L, MDM2, RNF41, ITCH, SMURF2, WWP1, 140338091 [TRAF6]) ubiquitinates EGFR group
* The complex of GRK7 group (GRK7, GRK1, GRK3, GRK6, GRK4, GRK5, 140323037 [GRK4_5_6]) + ARRB2/140321791 [ARRB] phosphorylates CXCR4/140335395 [CXCR2]
* RHOA/RHOC/140342957 [RHOA] --- IL2RB
* SRC phosphorylates CAV1 group (CAV1, CAV2, 140343256 [CAV2], 140344241 [CAV3])
* VPS45 --- RBSN
* RBSN --- EHD1
* EHD1 --- RAB11FIP1/RAB11FIP5/RAB11FIP2
* RAB11FIP1/RAB11FIP5/RAB11FIP2 --- RAB11A
* CHMP7 --- CHMP4C
* CHMP4C --- PDCD6IP
* CHMP1A/CHMP1B --- CHMP2A/CHMP2B

Genes:
* 140321337: 1-phosphatidylinositol-4-phosphate 5-kinase [K00889; EC 2.7.1.68]
* PIP5K1B (140326007): 1-phosphatidylinositol-4-phosphate 5-kinase [K00889; EC 2.7.1.68]
* PIP5K1C (140326472): 1-phosphatidylinositol-4-phosphate 5-kinase [K00889; EC 2.7.1.68]
* GRK7 (140328240): rhodopsin kinase [K00909; EC 2.7.11.14]
* GRK1 (140331411): rhodopsin kinase [K00909; EC 2.7.11.14]
* GRK3 (140333628): beta-adrenergic-receptor kinase [K00910; EC 2.7.11.15]
* PLD2 (140322263): phospholipase D1/2 [K01115; EC 3.1.4.4]
* PLD1 (140328479): phospholipase D1/2 [K01115; EC 3.1.4.4]
* DNM3 (140336675): dynamin 1/3 [K01528; EC 3.6.5.5]
* DNM1 (140343699): dynamin 1/3 [K01528; EC 3.6.5.5]
* HRAS (140337828): GTPase HRas [K02833]
* 140338091: TNF receptor-associated factor 6 [K03175; EC 2.3.2.27]
* 140340325: heat shock 70kDa protein 1/6/8 [K03283]
* HSPA8 (140341377): heat shock 70kDa protein 1/6/8 [K03283]
* CXCR4 (140335477): C-X-C chemokine receptor type 4 [K04189]
* PARD3 (140331549): partitioning defective protein 3 [K04237]
* EGFR (140331320): epidermal growth factor receptor [K04361; EC 2.7.10.1]
* PDGFRA (140327071): platelet-derived growth factor receptor alpha [K04363; EC 2.7.10.1]
* TGFBR2 (140331392): TGF-beta receptor type-2 [K04388; EC 2.7.11.30]
* 140335333: TGF-beta receptor type-2 [K04388; EC 2.7.11.30]
* CDC42 (140340749): cell division control protein 42 [K04393]
* 140321791: beta-arrestin [K04439]
* ARRB2 (140322813): beta-arrestin [K04439]
* SMAD2 (140334377): mothers against decapentaplegic homolog 2 [K04500]
* RHOA (140336869): Ras homolog gene family, member A [K04513]
* RHOC (140340526): Ras homolog gene family, member A [K04513]
* 140342957: Ras homolog gene family, member A [K04513]
* CLTA (140326184): clathrin light chain A [K04644]
* CLTB (140323736): clathrin light chain B [K04645]
* 140333749: clathrin heavy chain [K04646]
* CLTC (140335001): clathrin heavy chain [K04646]
* TGFBR1 (140331175): TGF-beta receptor type-1 [K04674; EC 2.7.11.30]
* SMURF2 (140332870): E3 ubiquitin ligase SMURF1/2 [K04678; EC 2.3.2.26]
* ZFYVE16 (140334100): MAD, mothers against decapentaplegic interacting protein [K04679]
* ZFYVE9 (140337174): MAD, mothers against decapentaplegic interacting protein [K04679]
* CBL (140341463): E3 ubiquitin-protein ligase CBL [K04707; EC 2.3.2.27]
* 140335395: C-X-C chemokine receptor type 2 [K05050]
* IL2RB (140337340): interleukin 2 receptor beta [K05069]
* IGF1R (140324625): insulin-like growth factor 1 receptor [K05087; EC 2.7.10.1]
* FGFR2 (140340109): (RefSeq) fibroblast growth factor receptor 2 isoform X1 [K05093; EC 2.7.10.1]
* FGFR3 (140327249): fibroblast growth factor receptor 3 [K05094; EC 2.7.10.1]
* FGFR4 (140323725): fibroblast growth factor receptor 4 [K05095; EC 2.7.10.1]
* ITCH (140325704): E3 ubiquitin-protein ligase Itchy [K05632; EC 2.3.2.26]
* WWP1 (140330659): NEDD4-like E3 ubiquitin-protein ligase WWP1 [K05633; EC 2.3.2.26]
* SRC (140325738): tyrosine-protein kinase Src [K05704; EC 2.7.10.2]
* GIT1 (140343805): G protein-coupled receptor kinase interactor 1 [K05737]
* ARPC5 (140336570): actin related protein 2/3 complex, subunit 5 [K05754]
* ARPC5L (140344599): actin related protein 2/3 complex, subunit 5 [K05754]
* ARPC4 (140337118): actin related protein 2/3 complex, subunit 4 [K05755]
* ARPC3 (140333887): actin related protein 2/3 complex, subunit 3 [K05756]
* 140335875: actin-related protein 2/3 complex subunit 1A-B [K05757]
* ARPC2 (140335393): actin related protein 2/3 complex, subunit 2 [K05758]
* PRKCI (140328470): atypical protein kinase C iota type [K06069; EC 2.7.11.13]
* PARD6G (140330955): partitioning defective protein 6 [K06093]
* PARD6B (140332902): partitioning defective protein 6 [K06093]
* CAV1 (140324014): caveolin 1 [K06278]
* TFRC (140328567): transferrin receptor [K06503]
* IGF2R (140329183): insulin-like growth factor 2 receptor [K06564]
* MDM2 (140323914): E3 ubiquitin-protein ligase Mdm2 [K06643; EC 2.3.2.27]
* 140343009: MHC class I antigen [K06751]
* 140343022: MHC class I antigen [K06751]
* 140343342: MHC class I antigen [K06751]
* 140343708: MHC class I antigen [K06751]
* 140343903: MHC class I antigen [K06751]
* 140343971: MHC class I antigen [K06751]
* 140344222: MHC class I antigen [K06751]
* 140344342: MHC class I antigen [K06751]
* RAB5A (140331415): Ras-related protein Rab-5A [K07887]
* RAB5B (140328755): Ras-related protein Rab-5B [K07888]
* 140335729: Ras-related protein Rab-5B [K07888]
* RAB5C (140325920): Ras-related protein Rab-5C [K07889]
* RAB7A (140337050): Ras-related protein Rab-7A [K07897; EC 3.6.5.2]
* 140344432: Ras-related protein Rab-7A [K07897; EC 3.6.5.2]
* RAB8A (140326372): Ras-related protein Rab-8A [K07901]
* RAB10 (140328007): Ras-related protein Rab-10 [K07903]
* RAB11A (140324580): Ras-related protein Rab-11A [K07904]
* 140322493: uncharacterized protein [K07937]
* 140333139: ADP-ribosylation factor 1-like [K07937]
* ARF3 (140322829): ADP-ribosylation factor 3 [K07938]
* ARF4 (140337249): ADP-ribosylation factor 4 [K07939]
* ARF6 (140341967): ADP-ribosylation factor 6 [K07941]
* 140343214: ADP-ribosylation factor 6 [K07941]
* 140323037: G protein-coupled receptor kinase [K08291; EC 2.7.11.16]
* GRK6 (140323709): G protein-coupled receptor kinase [K08291; EC 2.7.11.16]
* GRK4 (140327226): G protein-coupled receptor kinase [K08291; EC 2.7.11.16]
* GRK5 (140339481): G protein-coupled receptor kinase [K08291; EC 2.7.11.16]
* DNAJC6 (140336373): DnaJ homolog subfamily C member 6 [K09526]
* CAPZA2 (140324017): F-actin-capping protein subunit alpha [K10364]
* 140324019: F-actin-capping protein subunit alpha [K10364]
* CAPZA1 (140340494): F-actin-capping protein subunit alpha [K10364]
* CAPZB (140341315): F-actin-capping protein subunit beta [K10365]
* KIF5A (140328051): kinesin family member 5 (plus-end-directed kinesin ATPase) [K10396; EC 5.6.1.3]
* KIF5B (140331556): kinesin family member 5 (plus-end-directed kinesin ATPase) [K10396; EC 5.6.1.3]
* KIF5C (140335495): kinesin family member 5 (plus-end-directed kinesin ATPase) [K10396; EC 5.6.1.3]
* NEDD4 (140324442): E3 ubiquitin-protein ligase NEDD4 [K10591; EC 2.3.2.26]
* SH3GL3 (140324510): endophilin-A [K11247]
* SH3GL2 (140326093): endophilin-A [K11247]
* SH3GL1 (140326376): endophilin-A [K11247]
* SH3GLB1 (140336662): endophilin-B1 [K11248]
* AP2A2 (140337860): AP-2 complex subunit alpha [K11824]
* AP2A1 (140341438): AP-2 complex subunit alpha [K11824]
* AP2B1 (140334709): AP-2 complex subunit beta-1 [K11825]
* AP2M1 (140328613): AP-2 complex subunit mu-1 [K11826]
* AP2S1 (140343760): AP-2 complex subunit sigma-1 [K11827]
* USP8 (140322551): ubiquitin carboxyl-terminal hydrolase 8 [K11839; EC 3.4.19.12]
* STAMBP (140322601): STAM-binding protein [K11866; EC 3.4.19.12]
* RNF41 (140328928): E3 ubiquitin-protein ligase NRDP1 [K11981; EC 2.3.2.27]
* HGS (140325534): hepatocyte growth factor-regulated tyrosine kinase substrate [K12182]
* TSG101 (140338151): ESCRT-I complex subunit TSG101 [K12183]
* VPS28 (140321719): ESCRT-I complex subunit VPS28 [K12184]
* VPS37A (140327039): ESCRT-I complex subunit VPS37 [K12185]
* VPS37B (140333839): ESCRT-I complex subunit VPS37 [K12185]
* VPS37D (140334022): ESCRT-I complex subunit VPS37 [K12185]
* SNF8 (140333290): ESCRT-II complex subunit VPS22 [K12188]
* VPS25 (140325419): ESCRT-II complex subunit VPS25 [K12189]
* VPS36 (140325698): ESCRT-II complex subunit VPS36 [K12190]
* CHMP2A (140341480): charged multivesicular body protein 2A [K12191]
* CHMP2B (140344632): charged multivesicular body protein 2B [K12192]
* CHMP6 (140325596): charged multivesicular body protein 6 [K12195]
* CHMP1A (140338405): charged multivesicular body protein 1 [K12197]
* CHMP1B (140343445): charged multivesicular body protein 1 [K12197]
* CHMP5 (140331142): charged multivesicular body protein 5 [K12198]
* PDCD6IP (140331184): programmed cell death 6-interacting protein [K12200]
* EHD2 (140343449): EH domain-containing protein 2 [K12469]
* SH3KBP1 (140342047): SH3 domain-containing kinase-binding protein 1 [K12470]
* EPN3 (140325493): epsin [K12471]
* EPN2 (140335087): epsin [K12471]
* 140341065: epsin [K12471]
* EPS15L1 (140326236): epidermal growth factor receptor substrate 15 [K12472]
* EPS15 (140336489): epidermal growth factor receptor substrate 15 [K12472]
* DAB2 (140334324): disabled homolog 2 [K12475]
* EHD4 (140342733): EH domain-containing protein 4 [K12477]
* EEA1 (140323855): early endosome antigen 1 [K12478]
* VPS45 (140341862): vacuolar protein sorting-associated protein 45 [K12479]
* RABEP1 (140333666): Rab GTPase-binding effector protein 1 [K12480]
* RBSN (140337007): rabenosyn-5 [K12481]
* RUFY1 (140323597): RUN and FYVE domain-containing protein 1/2 [K12482]
* RUFY2 (140339479): RUN and FYVE domain-containing protein 1/2 [K12482]
* EHD1 (140337630): EH domain-containing protein 1 [K12483]
* RAB11FIP1 (140324698): Rab11 family-interacting protein 1/2/5 [K12484]
* RAB11FIP5 (140327308): Rab11 family-interacting protein 1/2/5 [K12484]
* RAB11FIP2 (140339602): Rab11 family-interacting protein 1/2/5 [K12484]
* RAB11FIP4 (140332827): Rab11 family-interacting protein 3/4 [K12485]
* RAB11FIP3 (140335161): Rab11 family-interacting protein 3/4 [K12485]
* SMAP1 (140328710): stromal membrane-associated protein [K12486]
* SMAP2 (140335815): stromal membrane-associated protein [K12486]
* GIT2 (140333613): G protein-coupled receptor kinase interactor 2 [K12487]
* 140325678: Arf-GAP with SH3 domain, ANK repeat and PH domain-containing protein [K12488]
* ASAP2 (140328171): Arf-GAP with SH3 domain, ANK repeat and PH domain-containing protein [K12488]
* ASAP1 (140330496): Arf-GAP with SH3 domain, ANK repeat and PH domain-containing protein [K12488]
* 140337343: Arf-GAP with SH3 domain, ANK repeat and PH domain-containing protein [K12488]
* ACAP1 (140322624): Arf-GAP with coiled-coil, ANK repeat and PH domain-containing protein [K12489]
* ACAP2 (140328527): Arf-GAP with coiled-coil, ANK repeat and PH domain-containing protein [K12489]
* ACAP3 (140341101): Arf-GAP with coiled-coil, ANK repeat and PH domain-containing protein [K12489]
* ARAP3 (140323502): Arf-GAP with Rho-GAP domain, ANK repeat and PH domain-containing protein 3 [K12490]
* 140331824: Arf-GAP with GTPase, ANK repeat and PH domain-containing protein 1/3/4/5/6/9/11 [K12491]
* AGAP1 (140335682): Arf-GAP with GTPase, ANK repeat and PH domain-containing protein 1/3/4/5/6/9/11 [K12491]
* ARFGAP1 (140333030): ADP-ribosylation factor GTPase-activating protein 1 [K12492]
* ARFGAP3 (140323217): ADP-ribosylation factor GTPase-activating protein 2/3 [K12493]
* ARFGAP2 (140338014): ADP-ribosylation factor GTPase-activating protein 2/3 [K12493]
* 140322599: PH and SEC7 domain-containing protein [K12494]
* PSD3 (140326568): PH and SEC7 domain-containing protein [K12494]
* PSD (140339279): PH and SEC7 domain-containing protein [K12494]
* IQSEC3 (140323200): IQ motif and SEC7 domain-containing protein [K12495]
* IQSEC1 (140337326): IQ motif and SEC7 domain-containing protein [K12495]
* 140342781: IQ motif and SEC7 domain-containing protein [K12495]
* 140343599: IQ motif and SEC7 domain-containing protein [K12495]
* CAV2 (140324013): caveolin 2 [K12958]
* 140343256: caveolin 2 [K12958]
* 140344241: caveolin 3 [K12959]
* NEDD4L (140334264): E3 ubiquitin-protein ligase NEDD4-like [K13305; EC 2.3.2.26]
* 140323298: folate receptor [K13649]
* PIP5KL1 (140343645): phosphatidylinositol-4-phosphate 5-kinase-like protein 1 [K13712; EC 2.7.1.68]
* CHMP7 (140323066): charged multivesicular body protein 7 [K15053]
* ACTR2 (140329348): actin-related protein 2 [K17260]
* AGAP2 (140327886): Arf-GAP with GTPase, ANK repeat and PH domain-containing protein 2 [K17848]
* SNX4 (140335330): sorting nexin-4 [K17919]
* ARAP1 (140321794): Arf-GAP with Rho-GAP domain, ANK repeat and PH domain-containing protein 1 [K18439]
* ARAP2 (140327485): Arf-GAP with Rho-GAP domain, ANK repeat and PH domain-containing protein 2 [K18440]
* 140333350: cytohesin [K18441]
* CYTH3 (140336125): cytohesin [K18441]
* CYTH4 (140337489): cytohesin [K18441]
* CYTH2 (140341276): cytohesin [K18441]
* ARFGEF2 (140325427): brefeldin A-inhibited guanine nucleotide-exchange protein [K18442]
* ARFGEF1 (140330726): brefeldin A-inhibited guanine nucleotide-exchange protein [K18442]
* GBF1 (140339660): Golgi-specific brefeldin A-resistance guanine nucleotide exchange factor 1 [K18443]
* WASHC1 (140323203): WASH complex subunit 1 [K18461]
* 140340076: WASH complex subunit 2 [K18462]
* WASHC3 (140323781): WASH complex subunit 3 [K18463]
* WASHC5 (140331898): WASH complex subunit 5 [K18464]
* WASHC4 (140323803): WASH complex subunit 4 [K18465]
* VPS26A (140340122): vacuolar protein sorting-associated protein 26A/B [K18466]
* VPS26B (140341037): vacuolar protein sorting-associated protein 26A/B [K18466]
* VPS29 (140333884): vacuolar protein sorting-associated protein 29 [K18467]
* VPS35 (140338190): vacuolar protein sorting-associated protein 35 [K18468]
* ACTR3 (140335307): actin-related protein 3 [K18584]
* PRKCZ (140341411): atypical protein kinase C zeta type [K18952; EC 2.7.11.13]
* 140325953: spartin-like isoform X1 [K19366]
* SPG21 (140324603): maspardin [K19367]
* ZFYVE27 (140339654): protrudin [K19368]
* WIPF3 (140331434): WAS/WASL-interacting protein [K19475]
* WIPF2 (140333266): WAS/WASL-interacting protein [K19475]
* WIPF1 (140335608): WAS/WASL-interacting protein [K19475]
* 140338368: vacuolar protein sorting-associated protein IST1 [K19476]
* SH3GLB2 (140344538): endophilin-B2 [K21269]
* DNM2 (140322322): dynamin 2 [K23484; EC 3.6.5.5]
* SMAD3 (140324568): mothers against decapentaplegic homolog 3 [K23605]
* WASL (140324037): neural Wiskott-Aldrich syndrome protein [K23612]
* CHMP4C (140330674): charged multivesicular body protein 4C [K24782]

Name of this pathway: Endocytosis - Pyxicephalus adspersus (African bullfrog)
KEGG pathway pads04144
Class: Cellular Processes > Transport and catabolism
